Target: Unc13c
Organism: Mus musculus (translated from human by orthology)
Evidence: text mining, prediction, high-throughput screens or automatic expansion of pathway diagrams; not curated as such by hand
Identifier: Q8K0T7
Protein name: Protein unc-13 homolog C

Text-mined or predicted regulation:
Transcription factors without a cited paper, each regulates transcription of Unc13c: Ahr, Arnt, Batf, Meis1, Ncoa3, Nme2, Satb1 [ReMap, DoRothEA confidence D]; Cebpa, Ctcf, E2f1, Hnf4a, Mitf, Sox2, Stat1, Tal1, Tp53 [PAZAR, DoRothEA confidence D]; Foxa1 [HOCOMOCO, JASPAR, PAZAR, DoRothEA confidence C]; Onecut1 [HOCOMOCO, ReMap, DoRothEA confidence C]